Cell cycle organisation > mitosis and meiosis > metaphase to anaphase transition > Anaphase-Promoting Complex/Cyclosome (APC/C)-dependent ubiquitination > activator protein (CDC20)
Solanum tuberosum, MapMan bin assignment (PLAZA 5.0)

Identifier: 13.3.3.1.4
Parent bin: Cell cycle organisation > mitosis and meiosis > metaphase to anaphase transition > Anaphase-Promoting Complex/Cyclosome (APC/C)-dependent ubiquitination

Genes assigned to this bin (3):
- LOC102602712 (cell division cycle 20.2, cofactor of APC complex-like)
- LOC102580347 (cell division cycle 20.2, cofactor of APC complex-like)
- LOC102581964 (cell division cycle 20.2, cofactor of APC complex-like)
